Pathway: Aminobenzoate degradation - Metallosphaera hakonensis JCM 8857 = DSM 7519
KEGG pathway mhk00627
Organism: Metallosphaera hakonensis JCM 8857 = DSM 7519 (Prokaryotes > Archaea > Thermoproteota > Metallosphaera)
Projected from a reference pathway through KEGG orthologs, so not all of it need apply to this organism.
Class: Metabolism > Xenobiotics biodegradation and metabolism

Reactions:
Benzoyl phosphate => Benzoate. Benzoyl phosphate + H2O <=> Benzoate + Orthophosphate (R01421, EC 3.6.1.7). Catalysed by acylphosphatase: DFR87_10215.
4-Hydroxyphenylglyoxylate => 4-Hydroxybenzaldehyde. 4-Hydroxyphenylglyoxylate <=> 4-Hydroxybenzaldehyde + CO2 (R02672, EC 4.1.1.7). Catalysed by benzoylformate decarboxylase: DFR87_12160.
alpha-Oxo-benzeneacetic acid => Benzaldehyde. alpha-Oxo-benzeneacetic acid <=> Benzaldehyde + CO2 (R01764, EC 4.1.1.7). Catalysed by benzoylformate decarboxylase: DFR87_12160.
Phenol => 4-Hydroxybenzoate. 4-Hydroxybenzoate <=> Phenol + CO2 (R01238, EC 4.1.1.61). Catalysed by flavin prenyltransferase: DFR87_07440.
Crotonoyl-CoA => (S)-3-Hydroxybutanoyl-CoA. (S)-3-Hydroxybutanoyl-CoA <=> Crotonoyl-CoA + H2O (R03026, EC 4.2.1.17). Catalysed by enoyl-CoA hydratase: DFR87_04345.
